EMBL GEMs Poseidonocella pacifica DSM 29316: Oxidative Phosphorylation
Organism: Poseidonocella pacifica DSM 29316
15 reactions and 20 genes.
The model file names no subsystems; reactions are grouped by the subsystem or pathway that their identifiers have in BiGG, VMH, KEGG or MetaCyc, so a group may be only a fragment of its pathway.

reaction | equation | compartment | EC | gene rule | PMID
Cytochrome oxidase bd (ubiquinol-8: 2 protons) (periplasm) | 2 H+ [cytosol] + 0.5 O2 [cytosol] + Ubiquinol-8 [cytosol] => H2O [cytosol] + Ubiquinone-8 [cytosol] + 2 H+ [periplasm] | several | - | WP_092062327.1 and WP_092062329.1 | -
Glycerol-3-phosphate dehydrogenase (ubiquinone-8) | Glycerol 3-phosphate + Ubiquinone-8 => Dihydroxyacetone phosphate + Ubiquinol-8 | cytosol | - | WP_092062203.1 | -
Glucose dehydrogenase (ubiquinone-8 as acceptor) (periplasm) | Ubiquinone-8 [cytosol] + D-Glucose [periplasm] + H2O [periplasm] => Ubiquinol-8 [cytosol] + D-Gluconate [periplasm] + H+ [periplasm] | several | - | WP_092065773.1 | -
L-Lactate dehydrogenase (ubiquinone) | L-Lactate + Ubiquinone-8 => Pyruvate + Ubiquinol-8 | cytosol | 1.1.2.3 | WP_092060778.1 | -
NADPH Quinone Reductase (Ubiquinone-8) | H+ + Nicotinamide adenine dinucleotide phosphate - reduced + Ubiquinone-8 => Nicotinamide adenine dinucleotide phosphate + Ubiquinol-8 | cytosol | - | WP_092064885.1 | -
NAD transhydrogenase | Nicotinamide adenine dinucleotide + Nicotinamide adenine dinucleotide phosphate - reduced => Nicotinamide adenine dinucleotide - reduced + Nicotinamide adenine dinucleotide phosphate | cytosol | 1.6.1.3 | WP_092060558.1 and WP_092060560.1 | -
Nitrite Reductase (NADH) | 5 H+ + 3 Nicotinamide adenine dinucleotide - reduced + Nitrite => 2 H2O + 3 Nicotinamide adenine dinucleotide + Ammonium | cytosol | 1.7.1.4 | WP_092059936.1 and WP_092059938.1 | -
QRr | H+ + Nicotinamide adenine dinucleotide phosphate - reduced + Ubiquinone => Nicotinamide adenine dinucleotide phosphate + Ubiquinol | cytosol | - | WP_092063366.1 | -
NAD(P) transhydrogenase | Nicotinamide adenine dinucleotide - reduced [cytosol] + Nicotinamide adenine dinucleotide phosphate [cytosol] + 2 H+ [extracellular space] => 2 H+ [cytosol] + Nicotinamide adenine dinucleotide [cytosol] + Nicotinamide adenine dinucleotide phosphate - reduced [cytosol] | several | 1.6.1.1 | WP_092060558.1 and WP_092060560.1 | -
NAD(P) transhydrogenase (periplasm) | Nicotinamide adenine dinucleotide - reduced [cytosol] + Nicotinamide adenine dinucleotide phosphate [cytosol] + 2 H+ [periplasm] => 2 H+ [cytosol] + Nicotinamide adenine dinucleotide [cytosol] + Nicotinamide adenine dinucleotide phosphate - reduced [cytosol] | several | 1.6.1.1 | WP_092060558.1 and WP_092060560.1 | -
Thioredoxin reductase (NADPH) | H+ + Nicotinamide adenine dinucleotide phosphate - reduced + Oxidized thioredoxin => Nicotinamide adenine dinucleotide phosphate + Reduced thioredoxin | cytosol | 1.8.1.9 | WP_092059479.1 or WP_092061311.1 or WP_092064364.1 or WP_092065746.1 or (WP_092064364.1 and WP_092065395.1) or (WP_092064364.1 and WP_092065746.1) | -
CYO1a | 2 H+ [cytosol] + 2 Ferricytochrome c [cytosol] + Ubiquinol [cytosol] => 2 H+ [extracellular space] + 2 Ferrocytochrome c C42H53FeN8O6S2 [cytosol] + Ubiquinone [cytosol] | several | - | - | -
CYO1b | 0.5 O2 + 2 Ferrocytochrome c C42H53FeN8O6S2 => H2O + 2 Ferricytochrome c | cytosol | - | WP_092061737.1 and WP_092061740.1 and WP_092062560.1 and WP_092063221.1 | -
L-Lactate dehydrogenase (menaquinone) | L-Lactate + Menaquinone 8 => Menaquinol 8 + Pyruvate | cytosol | 1.1.2.3 | WP_092060778.1 | -
Tetrathionate Dehydrogenase menaquinone 8  periplasm | Menaquinol 8 [cytosol] + Tetrathionate [periplasm] => Menaquinone 8 [cytosol] + 2 H+ [periplasm] + 2 Thiosulfate [periplasm] | several | - | - | -

Genes: WP_092061737.1, WP_092061740.1, WP_092062560.1, WP_092063221.1, WP_092062327.1, WP_092062329.1, WP_092062203.1, WP_092065773.1, WP_092060778.1, WP_092064885.1, WP_092060558.1, WP_092060560.1, WP_092059936.1, WP_092059938.1, WP_092063366.1, WP_092059479.1, WP_092061311.1, WP_092064364.1, WP_092065746.1, WP_092065395.1